eciYali (ecModels, model): Terpenoid backbone biosynthesis
Organism: Yarrowia lipolytica CLIB122
82 reactions and 14 genes.

1. acetyl-CoA C-acetyltransferase (No1) (y000103No1)
   2 acetyl-CoA + 3.0864e-07 prot_Q6L8K7 → acetoacetyl-CoA + CoA  (cytoplasm)
   Genes: YALI0E11099g

2. hydroxymethylglutaryl CoA synthase (No1) (y000559No1)
   acetoacetyl-CoA + acetyl-CoA + H2O + 0.00066934 prot_Q6BZW0 → 3-hydroxy-3-methylglutaryl-CoA + CoA + H+  (cytoplasm)
   Genes: YALI0F30481g

3. hydroxymethylglutaryl CoA reductase (No1) (y000558No1)
   3-hydroxy-3-methylglutaryl-CoA + 2 H+ + 2 NADPH + 0.000104167 prot_Q6C704 → (R)-mevalonate + CoA + 2 NADP(+)  (cytoplasm)
   Genes: YALI0E04807g

4. mevalonate kinase (atp) (No1) (y000735No1)
   (R)-mevalonate + ATP + 1.2684e-05 prot_Q6CEF6 → (R)-5-phosphomevalonic acid + ADP + H+  (cytoplasm)
   Genes: YALI0B16038g

5. phosphomevalonate kinase (No1) (y000904No1)
   (R)-5-phosphomevalonic acid + ATP + 8.1699e-05 prot_Q6C6U3 → (R)-5-diphosphomevalonic acid + ADP  (cytoplasm)
   Genes: YALI0E06193g

6. mevalonate pyrophoshate decarboxylase (No1) (y000739No1)
   (R)-5-diphosphomevalonic acid + ATP + 5.6689e-05 prot_Q6C2S1 → ADP + CO2 + isopentenyl diphosphate + phosphate  (cytoplasm)
   Genes: YALI0F05632g

7. dimethylallyltranstransferase (No1) (y000355No1)
   isopentenyl diphosphate + prenyl diphosphate + 0.00025253 prot_Q6C6W3 → diphosphate + geranyl diphosphate  (cytoplasm)
   Genes: YALI0E05753g

8. geranyltranstransferase (No1) (y000462No1)
   geranyl diphosphate + isopentenyl diphosphate + 0.00025253 prot_Q6C6W3 → farnesyl diphosphate + diphosphate  (cytoplasm)
   Genes: YALI0E05753g

9. farnesyltranstransferase (No1) (y000373No1)
   farnesyl diphosphate + isopentenyl diphosphate + 0.00025253 prot_Q6C8T9 → geranylgeranyl diphosphate + diphosphate  (cytoplasm)
   Genes: YALI0D17050g

10. isopentenyl-diphosphate D-isomerase (No1) (y000667No1)
   isopentenyl diphosphate + 9.2902e-09 prot_Q6C2Y8 → prenyl diphosphate  (cytoplasm)
   Genes: YALI0F04015g

11. isopentenyl-diphosphate D-isomerase (reversible) (No1) (y000667_REVNo1)
   prenyl diphosphate + 9.2902e-09 prot_Q6C2Y8 → isopentenyl diphosphate  (cytoplasm)
   Genes: YALI0F04015g

12. mevalonate kinase (ctp) (No1) (y000736No1)
   (R)-mevalonate + CTP + 1.2684e-05 prot_Q6CEF6 → (R)-5-phosphomevalonic acid + CDP + H+  (cytoplasm)
   Genes: YALI0B16038g

13. mevalonate kinase (gtp) (No1) (y000737No1)
   (R)-mevalonate + GTP + 1.2684e-05 prot_Q6CEF6 → (R)-5-phosphomevalonic acid + GDP + H+  (cytoplasm)
   Genes: YALI0B16038g

14. mevalonate kinase (UTP) (No1) (y000738No1)
   (R)-mevalonate + UTP + 1.2684e-05 prot_Q6CEF6 → (R)-5-phosphomevalonic acid + H+ + UDP  (cytoplasm)
   Genes: YALI0B16038g

15. acetyl-CoA C-acetyltransferase (No1) (y000104No1)
   2 acetyl-CoA [mitochondrion] + 3.0864e-07 prot_Q6L8K7 [cytoplasm] → acetoacetyl-CoA [mitochondrion] + CoA [mitochondrion]
   Genes: YALI0E11099g

16. hydroxymethylglutaryl CoA synthase (No1) (y000560No1)
   acetoacetyl-CoA [mitochondrion] + acetyl-CoA [mitochondrion] + H2O [mitochondrion] + 0.00066934 prot_Q6BZW0 [cytoplasm] → 3-hydroxy-3-methylglutaryl-CoA [mitochondrion] + CoA [mitochondrion] + H+ [mitochondrion]
   Genes: YALI0F30481g

17. trans-pentaprenyltranstransferase (No1) (y001047No1)
   isopentenyl diphosphate [mitochondrion] + pentaprenyl diphosphate [mitochondrion] + 0.0075075 prot_Q6CBH3 [cytoplasm] → diphosphate [mitochondrion] + hexaprenyl diphosphate [mitochondrion]
   Genes: YALI0C18755g

18. CAAX farnesyltransferase (No1) (y000249No1)
   4-hydroxybenzoate + nonaprenyl diphosphate + 0.0023148 prot_Q6C928 + 0.0023148 prot_Q6CEF2 → diphosphate + 2 H+ + nonaprenyl 4-hydroxybenzoate  (cytoplasm)
   Genes: YALI0D14762g and YALI0B16126g

19. CAAX farnesyltransferase (reversible) (No1) (y000249_REVNo1)
   diphosphate + 2 H+ + nonaprenyl 4-hydroxybenzoate + 0.0023148 prot_Q6C928 + 0.0023148 prot_Q6CEF2 → 4-hydroxybenzoate + nonaprenyl diphosphate  (cytoplasm)
   Genes: YALI0D14762g and YALI0B16126g

20. cis-prenyltransferase step 01 (arm) (arm_y000281)
   farnesyl diphosphate + isopentenyl diphosphate → pmet_y000281  (lipid particle)
   Genes: YALI0C18799g or YALI0D17556g

21. cis-prenyltransferase step 01 (No1) (y000281No1)
   pmet_y000281 [lipid particle] + 8.4175e-05 prot_Q6CBH1 [cytoplasm] → diphosphate [lipid particle] + geranylgeranyl diphosphate [lipid particle]
   Genes: YALI0C18799g

22. cis-prenyltransferase step 02 (arm) (arm_y000282)
   geranylgeranyl diphosphate + isopentenyl diphosphate → pmet_y000282  (lipid particle)
   Genes: YALI0C18799g or YALI0D17556g

23. cis-prenyltransferase step 02 (No1) (y000282No1)
   0.00081699 prot_Q6CBH1 [cytoplasm] + pmet_y000282 [lipid particle] → diphosphate [lipid particle] + pentaprenyl diphosphate [lipid particle]
   Genes: YALI0C18799g

24. cis-prenyltransferase step 03 (arm) (arm_y000283)
   isopentenyl diphosphate + pentaprenyl diphosphate → pmet_y000283  (lipid particle)
   Genes: YALI0C18799g or YALI0D17556g

25. cis-prenyltransferase step 03 (No1) (y000283No1)
   0.0075075 prot_Q6CBH1 [cytoplasm] + pmet_y000283 [lipid particle] → diphosphate [lipid particle] + hexaprenyl diphosphate [lipid particle]
   Genes: YALI0C18799g

26. cis-prenyltransferase step 04 (arm) (arm_y000284)
   hexaprenyl diphosphate + isopentenyl diphosphate → pmet_y000284  (lipid particle)
   Genes: YALI0C18799g or YALI0D17556g

27. cis-prenyltransferase step 04 (No1) (y000284No1)
   0.0075075 prot_Q6CBH1 [cytoplasm] + pmet_y000284 [lipid particle] → diphosphate [lipid particle] + heptaprenyl diphosphate [lipid particle]
   Genes: YALI0C18799g

28. cis-prenyltransferase step 05 (arm) (arm_y000285)
   heptaprenyl diphosphate + isopentenyl diphosphate → pmet_y000285  (lipid particle)
   Genes: YALI0C18799g or YALI0D17556g

29. cis-prenyltransferase step 05 (No1) (y000285No1)
   0.0075075 prot_Q6CBH1 [cytoplasm] + pmet_y000285 [lipid particle] → diphosphate [lipid particle] + octaprenyl diphosphate [lipid particle]
   Genes: YALI0C18799g

30. cis-prenyltransferase step 06 (arm) (arm_y000286)
   isopentenyl diphosphate + octaprenyl diphosphate → pmet_y000286  (lipid particle)
   Genes: YALI0C18799g or YALI0D17556g

31. cis-prenyltransferase step 06 (No1) (y000286No1)
   0.0075075 prot_Q6CBH1 [cytoplasm] + pmet_y000286 [lipid particle] → diphosphate [lipid particle] + nonaprenyl diphosphate [lipid particle]
   Genes: YALI0C18799g

32. cis-prenyltransferase step 07 (arm) (arm_y000287)
   isopentenyl diphosphate + nonaprenyl diphosphate → pmet_y000287  (lipid particle)
   Genes: YALI0C18799g or YALI0D17556g

33. cis-prenyltransferase step 07 (No1) (y000287No1)
   0.0075075 prot_Q6CBH1 [cytoplasm] + pmet_y000287 [lipid particle] → decaprenyl diphosphate [lipid particle] + diphosphate [lipid particle]
   Genes: YALI0C18799g

34. cis-prenyltransferase step 08 (arm) (arm_y000288)
   decaprenyl diphosphate + isopentenyl diphosphate → pmet_y000288  (lipid particle)
   Genes: YALI0C18799g or YALI0D17556g

35. cis-prenyltransferase step 08 (No1) (y000288No1)
   0.0075075 prot_Q6CBH1 [cytoplasm] + pmet_y000288 [lipid particle] → diphosphate [lipid particle] + undecaprenyl diphosphate [lipid particle]
   Genes: YALI0C18799g

36. cis-prenyltransferase step 09 (arm) (arm_y000289)
   isopentenyl diphosphate + undecaprenyl diphosphate → pmet_y000289  (lipid particle)
   Genes: YALI0C18799g or YALI0D17556g

37. cis-prenyltransferase step 09 (No1) (y000289No1)
   0.0075075 prot_Q6CBH1 [cytoplasm] + pmet_y000289 [lipid particle] → diphosphate [lipid particle] + dodecaprenyl diphosphate [lipid particle]
   Genes: YALI0C18799g

38. cis-prenyltransferase step 10 (arm) (arm_y000290)
   dodecaprenyl diphosphate + isopentenyl diphosphate → pmet_y000290  (lipid particle)
   Genes: YALI0C18799g or YALI0D17556g

39. cis-prenyltransferase step 10 (No1) (y000290No1)
   0.0075075 prot_Q6CBH1 [cytoplasm] + pmet_y000290 [lipid particle] → diphosphate [lipid particle] + tridecaprenyl diphosphate [lipid particle]
   Genes: YALI0C18799g

40. cis-prenyltransferase step 11 (arm) (arm_y000291)
   isopentenyl diphosphate + tridecaprenyl diphosphate → pmet_y000291  (lipid particle)
   Genes: YALI0C18799g or YALI0D17556g

41. cis-prenyltransferase step 11 (No1) (y000291No1)
   0.0075075 prot_Q6CBH1 [cytoplasm] + pmet_y000291 [lipid particle] → diphosphate [lipid particle] + tetradecaprenyl diphosphate [lipid particle]
   Genes: YALI0C18799g

42. cis-prenyltransferase step 12 (arm) (arm_y000292)
   isopentenyl diphosphate + tetradecaprenyl diphosphate → pmet_y000292  (lipid particle)
   Genes: YALI0C18799g or YALI0D17556g

43. cis-prenyltransferase step 12 (No1) (y000292No1)
   0.0075075 prot_Q6CBH1 [cytoplasm] + pmet_y000292 [lipid particle] → diphosphate [lipid particle] + pentadecaprenyl diphosphate [lipid particle]
   Genes: YALI0C18799g

44. cis-prenyltransferase step 13 (arm) (arm_y000293)
   isopentenyl diphosphate + pentadecaprenyl diphosphate → pmet_y000293  (lipid particle)
   Genes: YALI0C18799g or YALI0D17556g

45. cis-prenyltransferase step 13 (No1) (y000293No1)
   0.0075075 prot_Q6CBH1 [cytoplasm] + pmet_y000293 [lipid particle] → diphosphate [lipid particle] + hexadecaprenyl diphosphate [lipid particle]
   Genes: YALI0C18799g

46. cis-prenyltransferase step 14 (arm) (arm_y000294)
   hexadecaprenyl diphosphate + isopentenyl diphosphate → pmet_y000294  (lipid particle)
   Genes: YALI0C18799g or YALI0D17556g

47. cis-prenyltransferase step 14 (No1) (y000294No1)
   0.0075075 prot_Q6CBH1 [cytoplasm] + pmet_y000294 [lipid particle] → diphosphate [lipid particle] + heptadecaprenyl diphosphate [lipid particle]
   Genes: YALI0C18799g

48. cis-prenyltransferase step 15 (arm) (arm_y000295)
   heptadecaprenyl diphosphate + isopentenyl diphosphate → pmet_y000295  (lipid particle)
   Genes: YALI0C18799g or YALI0D17556g

49. cis-prenyltransferase step 15 (No1) (y000295No1)
   0.0075075 prot_Q6CBH1 [cytoplasm] + pmet_y000295 [lipid particle] → diphosphate [lipid particle] + octadecaprenyl diphosphate [lipid particle]
   Genes: YALI0C18799g

50. cis-prenyltransferase step 16 (arm) (arm_y000296)
   isopentenyl diphosphate + octadecaprenyl diphosphate → pmet_y000296  (lipid particle)
   Genes: YALI0C18799g or YALI0D17556g

51. cis-prenyltransferase step 16 (No1) (y000296No1)
   0.0075075 prot_Q6CBH1 [cytoplasm] + pmet_y000296 [lipid particle] → diphosphate [lipid particle] + nonadecaprenyl diphosphate [lipid particle]
   Genes: YALI0C18799g

52. cis-prenyltransferase step 17 (arm) (arm_y000297)
   isopentenyl diphosphate + nonadecaprenyl diphosphate → pmet_y000297  (lipid particle)
   Genes: YALI0C18799g or YALI0D17556g

53. cis-prenyltransferase step 17 (No1) (y000297No1)
   0.0075075 prot_Q6CBH1 [cytoplasm] + pmet_y000297 [lipid particle] → diphosphate [lipid particle] + icosaprenyl diphosphate [lipid particle]
   Genes: YALI0C18799g

54. cis-prenyltransferase step 18 (arm) (arm_y000298)
   icosaprenyl diphosphate + isopentenyl diphosphate → pmet_y000298  (lipid particle)
   Genes: YALI0C18799g or YALI0D17556g

55. cis-prenyltransferase step 18 (No1) (y000298No1)
   0.0075075 prot_Q6CBH1 [cytoplasm] + pmet_y000298 [lipid particle] → diphosphate [lipid particle] + henicosaprenyl diphosphate [lipid particle]
   Genes: YALI0C18799g

56. cis-prenyltransferase step 19 (arm) (arm_y000299)
   henicosaprenyl diphosphate + isopentenyl diphosphate → pmet_y000299  (lipid particle)
   Genes: YALI0C18799g or YALI0D17556g

57. cis-prenyltransferase step 19 (No1) (y000299No1)
   0.0075075 prot_Q6CBH1 [cytoplasm] + pmet_y000299 [lipid particle] → diphosphate [lipid particle] + docosaprenyl diphosphate [lipid particle]
   Genes: YALI0C18799g

58. cis-prenyltransferase step 19 (No2) (y000299No2)
   0.0075075 prot_Q6C8R7 [cytoplasm] + pmet_y000299 [lipid particle] → diphosphate [lipid particle] + docosaprenyl diphosphate [lipid particle]
   Genes: YALI0D17556g

59. cis-prenyltransferase step 18 (No2) (y000298No2)
   0.0075075 prot_Q6C8R7 [cytoplasm] + pmet_y000298 [lipid particle] → diphosphate [lipid particle] + henicosaprenyl diphosphate [lipid particle]
   Genes: YALI0D17556g

60. cis-prenyltransferase step 17 (No2) (y000297No2)
   0.0075075 prot_Q6C8R7 [cytoplasm] + pmet_y000297 [lipid particle] → diphosphate [lipid particle] + icosaprenyl diphosphate [lipid particle]
   Genes: YALI0D17556g

61. cis-prenyltransferase step 16 (No2) (y000296No2)
   0.0075075 prot_Q6C8R7 [cytoplasm] + pmet_y000296 [lipid particle] → diphosphate [lipid particle] + nonadecaprenyl diphosphate [lipid particle]
   Genes: YALI0D17556g

62. cis-prenyltransferase step 15 (reversible) (arm) (arm_y000295_REV)
   diphosphate + octadecaprenyl diphosphate → pmet_y000295_REV  (lipid particle)
   Genes: YALI0C18799g or YALI0D17556g

63. cis-prenyltransferase step 15 (reversible) (No1) (y000295_REVNo1)
   8.4175e-05 prot_Q6CBH1 [cytoplasm] + pmet_y000295_REV [lipid particle] → heptadecaprenyl diphosphate [lipid particle] + isopentenyl diphosphate [lipid particle]
   Genes: YALI0C18799g

64. cis-prenyltransferase step 14 (reversible) (arm) (arm_y000294_REV)
   diphosphate + heptadecaprenyl diphosphate → pmet_y000294_REV  (lipid particle)
   Genes: YALI0C18799g or YALI0D17556g

65. cis-prenyltransferase step 14 (reversible) (No1) (y000294_REVNo1)
   8.4175e-05 prot_Q6CBH1 [cytoplasm] + pmet_y000294_REV [lipid particle] → hexadecaprenyl diphosphate [lipid particle] + isopentenyl diphosphate [lipid particle]
   Genes: YALI0C18799g

66. cis-prenyltransferase step 14 (reversible) (No2) (y000294_REVNo2)
   8.4175e-05 prot_Q6C8R7 [cytoplasm] + pmet_y000294_REV [lipid particle] → hexadecaprenyl diphosphate [lipid particle] + isopentenyl diphosphate [lipid particle]
   Genes: YALI0D17556g

67. cis-prenyltransferase step 15 (reversible) (No2) (y000295_REVNo2)
   8.4175e-05 prot_Q6C8R7 [cytoplasm] + pmet_y000295_REV [lipid particle] → heptadecaprenyl diphosphate [lipid particle] + isopentenyl diphosphate [lipid particle]
   Genes: YALI0D17556g

68. cis-prenyltransferase step 15 (No2) (y000295No2)
   0.0075075 prot_Q6C8R7 [cytoplasm] + pmet_y000295 [lipid particle] → diphosphate [lipid particle] + octadecaprenyl diphosphate [lipid particle]
   Genes: YALI0D17556g

69. cis-prenyltransferase step 14 (No2) (y000294No2)
   0.0075075 prot_Q6C8R7 [cytoplasm] + pmet_y000294 [lipid particle] → diphosphate [lipid particle] + heptadecaprenyl diphosphate [lipid particle]
   Genes: YALI0D17556g

70. cis-prenyltransferase step 13 (No2) (y000293No2)
   0.0075075 prot_Q6C8R7 [cytoplasm] + pmet_y000293 [lipid particle] → diphosphate [lipid particle] + hexadecaprenyl diphosphate [lipid particle]
   Genes: YALI0D17556g

71. cis-prenyltransferase step 12 (No2) (y000292No2)
   0.0075075 prot_Q6C8R7 [cytoplasm] + pmet_y000292 [lipid particle] → diphosphate [lipid particle] + pentadecaprenyl diphosphate [lipid particle]
   Genes: YALI0D17556g

72. cis-prenyltransferase step 11 (No2) (y000291No2)
   0.0075075 prot_Q6C8R7 [cytoplasm] + pmet_y000291 [lipid particle] → diphosphate [lipid particle] + tetradecaprenyl diphosphate [lipid particle]
   Genes: YALI0D17556g

73. cis-prenyltransferase step 10 (No2) (y000290No2)
   0.0075075 prot_Q6C8R7 [cytoplasm] + pmet_y000290 [lipid particle] → diphosphate [lipid particle] + tridecaprenyl diphosphate [lipid particle]
   Genes: YALI0D17556g

74. cis-prenyltransferase step 09 (No2) (y000289No2)
   0.0075075 prot_Q6C8R7 [cytoplasm] + pmet_y000289 [lipid particle] → diphosphate [lipid particle] + dodecaprenyl diphosphate [lipid particle]
   Genes: YALI0D17556g

75. cis-prenyltransferase step 08 (No2) (y000288No2)
   0.0075075 prot_Q6C8R7 [cytoplasm] + pmet_y000288 [lipid particle] → diphosphate [lipid particle] + undecaprenyl diphosphate [lipid particle]
   Genes: YALI0D17556g

76. cis-prenyltransferase step 07 (No2) (y000287No2)
   0.0075075 prot_Q6C8R7 [cytoplasm] + pmet_y000287 [lipid particle] → decaprenyl diphosphate [lipid particle] + diphosphate [lipid particle]
   Genes: YALI0D17556g

77. cis-prenyltransferase step 06 (No2) (y000286No2)
   0.0075075 prot_Q6C8R7 [cytoplasm] + pmet_y000286 [lipid particle] → diphosphate [lipid particle] + nonaprenyl diphosphate [lipid particle]
   Genes: YALI0D17556g

78. cis-prenyltransferase step 05 (No2) (y000285No2)
   0.0075075 prot_Q6C8R7 [cytoplasm] + pmet_y000285 [lipid particle] → diphosphate [lipid particle] + octaprenyl diphosphate [lipid particle]
   Genes: YALI0D17556g

79. cis-prenyltransferase step 04 (No2) (y000284No2)
   0.0075075 prot_Q6C8R7 [cytoplasm] + pmet_y000284 [lipid particle] → diphosphate [lipid particle] + heptaprenyl diphosphate [lipid particle]
   Genes: YALI0D17556g

80. cis-prenyltransferase step 03 (No2) (y000283No2)
   0.0075075 prot_Q6C8R7 [cytoplasm] + pmet_y000283 [lipid particle] → diphosphate [lipid particle] + hexaprenyl diphosphate [lipid particle]
   Genes: YALI0D17556g

81. cis-prenyltransferase step 02 (No2) (y000282No2)
   0.00081699 prot_Q6C8R7 [cytoplasm] + pmet_y000282 [lipid particle] → diphosphate [lipid particle] + pentaprenyl diphosphate [lipid particle]
   Genes: YALI0D17556g

82. cis-prenyltransferase step 01 (No2) (y000281No2)
   pmet_y000281 [lipid particle] + 8.4175e-05 prot_Q6C8R7 [cytoplasm] → diphosphate [lipid particle] + geranylgeranyl diphosphate [lipid particle]
   Genes: YALI0D17556g